Clusters of the STRING functional association network
Organism: Bacillus halotolerans

Mixed, incl. Nucleoside recognition: AU385_16810, AU385_16815, AU385_16830, AU385_16840, AU385_16845
Mostly uncharacterized, incl. rRNA processing, and Putative sugar-binding domain: AU385_02880, AU385_02885, AU385_06275, rny, tmcAL, spoVG, AU385_18770, purR, AU385_18790, yabG, rsmA, rnmV, AU385_18810, AU385_18815, rsmI, AU385_18835, AU385_18840, AU385_18845, AU385_18850, AU385_18860, AU385_18865, AU385_18880, AU385_18885
Mixed, incl. Ribonuclease M5 activity, and Putative sugar-binding domain: AU385_06275, spoVG, AU385_18770, purR, AU385_18790, yabG, rsmA, rnmV, AU385_18810, AU385_18815
Mixed, incl. Ribonuclease M5 activity, and rRNA (adenine-N6,N6-)-dimethyltransferase activity: yabG, rsmA, rnmV, AU385_18810, AU385_18815
Mixed, incl. Putative sugar-binding domain, and Negative regulation of small molecule metabolic process: AU385_06275, spoVG, AU385_18770, purR, AU385_18790
Mixed, incl. GIY-YIG type nucleases (URI domain), and rRNA (cytosine) methyltransferase activity: rsmI, AU385_18835, AU385_18840, AU385_18845, AU385_18860, AU385_18865
Mixed, incl. Small Multidrug Resistance protein, and Stress response: hfq, miaA, AU385_08000, AU385_08005, AU385_08010, AU385_08015
Ribosome: rpmH, rpsF, rpsR, rplI, rpsO, tsf, rpsB, rplS, rpsP, rpmB, rpmF, rpsN, rpsD, infC, rpmI, rplT, rplU, rpmA, rpsT, rpsU, rpmG, rpmG-2, AU385_16980, rplY, rplK, rplA, rplJ, rplL, rpsL, rpsG, fusA, tuf, rpsJ, rplC, rplD, rplW, rplB, rpsS, rplV, rpsC, rplP, rpmC, rpsQ, rplN, rplX, rplE, rpsZ, rpsH, rplF, rplR, rpsE, rpmD, rplO, secY, rpmJ, rpsM, rpsK, rplQ, rplM, rpsI
Mixed, incl. Folate biosynthesis, and Riboflavin metabolism: AU385_00570, AU385_00575, AU385_01345, AU385_01435, folE2, AU385_02105, AU385_04085, AU385_05320, AU385_08360, coaBC, AU385_09150, coaD, AU385_09415, AU385_09465, lepB, queF, queE, queD, queC, AU385_10080, AU385_10085, AU385_11210, AU385_11625, AU385_12075, mutM, ytaF, coaE, coaA, lepB-3, AU385_16780, ribD, AU385_16790, ribBA, ribH, folE, AU385_17170, AU385_17175, mgsA, bshB1, bshA, cca, birA, panB, panC, panD, AU385_18595, AU385_18600, folK, folB, folP, AU385_18620, AU385_18630, AU385_18640, hslO, coaX, ftsH, hpt, tilS
Mixed, incl. Folate biosynthesis, and Pantothenate and CoA biosynthesis: AU385_00570, AU385_00575, folE2, AU385_02105, coaBC, AU385_09150, coaD, AU385_09465, queF, queE, queD, queC, AU385_12075, mutM, ytaF, coaE, coaA, folE, AU385_17170, AU385_17175, mgsA, bshB1, bshA, cca, birA, panB, panC, panD, AU385_18595, AU385_18600, folK, folB, folP, AU385_18620, AU385_18630, AU385_18640, hslO, coaX, ftsH, hpt, tilS
Folate biosynthesis, and PPIC-type PPIASE domain: AU385_00570, AU385_00575, folE2, AU385_02105, queF, queE, queD, queC, AU385_12075, folE, AU385_18595, AU385_18600, folK, folB, folP, AU385_18620, AU385_18630, AU385_18640, hslO, ftsH, hpt, tilS
Mixed, incl. Tetrahydrofolate biosynthetic process, and PPIC-type PPIASE domain: folE, AU385_18595, AU385_18600, folK, folB, folP, AU385_18620, AU385_18630, AU385_18640, hslO, ftsH, hpt, tilS
Tetrahydrofolate biosynthetic process, and tRNA dihydrouridine synthesis: folE, AU385_18595, AU385_18600, folK, folB, folP, AU385_18620, AU385_18630
Ribosome: rpsF, rpsR, rplI, rpsO, tsf, rpsB, rplS, rpsP, rpsN, rpsD, rplU, rpmA, AU385_16980, rplY, rplK, rplA, rplJ, rplL, rpsL, rpsG, fusA, tuf, rpsJ, rplC, rplD, rplW, rplB, rpsS, rplV, rpsC, rplP, rpmC, rpsQ, rplN, rplX, rplE, rpsZ, rpsH, rplF, rplR, rpsE, rpmD, rplO, secY, rpmJ, rpsM, rpsK, rplQ, rplM, rpsI
Mixed, incl. PPIC-type PPIASE domain, and Guanine metabolic process: AU385_18640, hslO, ftsH, hpt, tilS
Alkaline phosphatase activity, and GTP cyclohydrolase I activity: AU385_00570, AU385_00575, folE2, AU385_02105, AU385_12075
Pantothenate and CoA biosynthesis, and Bacillithiol metabolic process: coaBC, AU385_09150, coaD, AU385_09465, mutM, ytaF, coaE, coaA, AU385_17170, AU385_17175, mgsA, bshB1, bshA, cca, birA, panB, panC, panD, coaX
Mixed, incl. Pantothenate biosynthesis, and Bacillithiol metabolic process: AU385_09150, AU385_09465, AU385_17170, AU385_17175, mgsA, bshB1, bshA, cca, birA, panB, panC, panD
Ribosome: rpsF, rpsR, rplI, rpsO, rpsB, rplS, rpsP, rpsD, rplU, rpmA, rplK, rplA, rplJ, rplL, rpsL, rpsG, fusA, rpsJ, rplC, rplD, rplW, rplB, rpsS, rplV, rpsC, rplP, rpmC, rpsQ, rplN, rplX, rplE, rpsZ, rpsH, rplF, rplR, rpsE, rpmD, rplO, secY, rpmJ, rpsM, rpsK, rplQ, rplM, rpsI
Bacillithiol metabolic process, and RNA adenylyltransferase activity: mgsA, bshB1, bshA, cca, birA
Pantothenate biosynthesis: AU385_09150, AU385_09465, panB, panC, panD
Coenzyme A metabolic process, and Putative manganese efflux pump: coaBC, coaD, mutM, ytaF, coaE, coaA, coaX
Ribosome: rpsF, rpsR, rpsO, rpsB, rpsP, rpsD, rplK, rplA, rplJ, rplL, rpsL, rpsG, fusA, rpsJ, rplC, rplD, rplW, rplB, rpsS, rplV, rpsC, rplP, rpmC, rpsQ, rplN, rplX, rplE, rpsH, rplF, rplR, rpsE, rpmD, rplO, secY, rpsM, rpsK, rplQ, rplM, rpsI
Riboflavin metabolism, and Phosphoglycerate mutase family: AU385_01345, AU385_01435, AU385_04085, AU385_05320, AU385_08360, AU385_09415, lepB, AU385_10080, AU385_10085, AU385_11210, AU385_11625, lepB-3, AU385_16780, ribD, AU385_16790, ribBA, ribH
Riboflavin metabolism: AU385_01345, AU385_01435, AU385_04085, AU385_05320, AU385_08360, AU385_09415, AU385_11210, AU385_16780, ribD, AU385_16790, ribBA, ribH
Riboflavin metabolism: AU385_01345, AU385_05320, AU385_11210, ribD, AU385_16790, ribBA, ribH
Ribosome: rpsD, rplK, rplA, rplJ, rplL, rpsL, rpsG, fusA, rpsJ, rplC, rplD, rplW, rplB, rpsS, rplV, rpsC, rplP, rpmC, rpsQ, rplN, rplX, rplE, rpsH, rplF, rplR, rpsE, rpmD, rplO, secY, rpsM, rpsK, rplQ, rplM, rpsI
Phosphoglycerate mutase family, and Signal peptidase, peptidase S26: lepB, AU385_10080, AU385_10085, AU385_11625, lepB-3
Ribosome: rpsD, rpsL, rpsG, fusA, rpsJ, rplC, rplD, rplW, rplB, rpsS, rplV, rpsC, rplP, rpmC, rpsQ, rplN, rplX, rplE, rpsH, rplF, rplR, rpsE, rpmD, rplO, secY, rpsM, rpsK, rplM, rpsI
Mixed, incl. Asp23 family, cell envelope-related function, and Uncharacterised protein, DegV family COG1307: AU385_05325, AU385_05510, AU385_05515, AU385_05530, AU385_05865, AU385_05870, AU385_05875, whiA, AU385_05885, AU385_05890, AU385_08715, AU385_08780, AU385_08785, AU385_11230, AU385_16255
Asp23 family, cell envelope-related function, and Uncharacterised protein, DegV family COG1307: AU385_05530, AU385_08715, AU385_08780, AU385_08785, AU385_11230, AU385_16255
rRNA-binding: rpsD, rpsL, rpsG, fusA, rpsJ, rplD, rplB, rpsS, rpsC, rplP, rpsQ, rplN, rplE, rpsE, rpsM, rpsK
Mixed, incl. Regulation of RNA stability, and PTS HPr component phosphorylation site: AU385_05865, AU385_05870, AU385_05875, whiA, AU385_05885, AU385_05890
rRNA-binding: rpsD, rpsJ, rplD, rpsS, rpsC, rplP, rpsQ, rplN, rpsE, rpsM, rpsK
rRNA-binding: rpsJ, rplD, rpsS, rplP, rpsQ, rplN
Ribonucleoside monophosphate biosynthetic process, and Glycine metabolic process: glsA, purT, glmS, purA, glyA, gcvH, guaC, glnA, pyrE, pyrF, pyrD, pyrK, carB, carA, pyrC, pyrB, AU385_08960, pyrR, glsA-2, purU, argF, carB-2, carA-2, purD, purH, purN, purM, purF, purL, purQ, purS, purC, AU385_13755, purK, purE, guaB, murI, AU385_14855, gcvT, gcvPA, gcvPB, folD, thyA, AU385_17510, AU385_20265
Ribonucleoside monophosphate biosynthetic process, and Glutamine metabolic process: glsA, glmS, purA, guaC, glnA, pyrE, pyrF, pyrD, pyrK, carB, carA, pyrC, pyrB, AU385_08960, pyrR, glsA-2, argF, carB-2, carA-2, purD, purH, purN, purM, purF, purL, purQ, purS, purC, AU385_13755, purK, purE, guaB, murI, AU385_20265
Ribonucleoside monophosphate biosynthetic process, and Carbamoyl-phosphate synthase (glutamine-hydrolyzing) activity: purA, guaC, pyrE, pyrF, pyrD, pyrK, carB, carA, pyrC, pyrB, AU385_08960, pyrR, argF, carB-2, carA-2, purD, purH, purN, purM, purF, purL, purQ, purS, purC, AU385_13755, purK, purE, guaB, AU385_20265
De novo IMP biosynthetic process: purD, purH, purN, purM, purF, purL, purQ, purS, purC, AU385_13755, purK, purE
De novo IMP biosynthetic process: purD, purH, purN, purM, purF, purQ
